Organism: Quercus lobata
Source: MapMan bin assignment (PLAZA 5.0)

Genes assigned to this bin (1):
- LOC115974488 (SNARE-like superfamily protein)

MapMan bin: Vesicle trafficking > post-Golgi trafficking > clathrin coated vesicle (CCV) machinery > AP-2 cargo adaptor complex > small subunit sigma (AP2S)
Identifier: 22.3.1.3.4
Parent bin: Vesicle trafficking > post-Golgi trafficking > clathrin coated vesicle (CCV) machinery > AP-2 cargo adaptor complex
